# Cytoskeleton organisation > microtubular network > microtubule Tubulin heterodimer formation > gamma-Tubulin Ring Complex (gamma-TuRC) > component GCP3

Organism: Dioscorea dumetorum
Source: MapMan bin assignment (PLAZA 5.0)

Genes assigned to this bin (1):
- DDU440G0142

Identifier: 20.1.2.1.3
Parent bin: Cytoskeleton organisation > microtubular network > microtubule Tubulin heterodimer formation > gamma-Tubulin Ring Complex (gamma-TuRC)
